# Protein homeostasis > autophagy > initiation complex > accessory component ATG101

Organism: Micromonas commoda
Source: MapMan bin assignment (PLAZA 5.0)

Genes assigned to this bin (1):
- MCO07G250

Identifier: 19.3.1.4
Parent bin: Protein homeostasis > autophagy > initiation complex
